Biotin metabolism - Mariprofundus aestuarium
KEGG pathway maes00780
Organism: Mariprofundus aestuarium (Prokaryotes > Bacteria > other Pseudomonadota > Mariprofundus)
Projected from a reference pathway through KEGG orthologs, so not all of it need apply to this organism.
Class: Metabolism > Metabolism of cofactors and vitamins

Biotin (vitamin H or vitamin B7) is the essential cofactor of biotin-dependent carboxylases, such as pyruvate carboxylase and acetyl-CoA carboxylase. Mammals cannot synthesize biotin, while in bacteria, fungi, and plants it is synthesized from pimelate thioester through different pathways. In E. coli and many organisms, pimelate thioester is derived from malonyl-ACP. The pathway starts with the methylation to malonyl-ACP methyl ester, followed by the fatty acid chain elongation cycle to form pimeloyl-ACP methyl ester, which is then demethylated to form pimeloyl-ACP. Pimeloyl-ACP is converted to biotin through the final four steps in the biotin bicyclic ring assembly, which are conserved among biotin-producing organisms. In B. subtilis, biotin is derived from pimeloyl-ACP formed by oxidative cleavage of long-chain acyl-ACPs. Some bacteria synthesize biotin from pimeloyl-CoA derived from pimelate. Biotin is covalently attached to biotin-dependent carboxylase by biotin protein ligase, also known as holocarboxylase synthase in mammals, to form an active holocarboxylase. After degradation of the biotinylated carboxylase into biocytin, it is further degraded by biotinidase to release free biotin, which is recycled in holocarboxylase synthesis. Biotin is catabolized by beta-oxidation of the valeric acid side chain or oxidation of sulfur in the heterocyclic ring.

## Pimeloyl-ACP biosynthesis, BioC-BioH pathway, malonyl-ACP => pimeloyl-ACP (module M00572, complete in this genome)
Step 1: Malonyl-[acyl-carrier protein] => Malonyl-[acp] methyl ester. S-Adenosyl-L-methionine + Malonyl-[acyl-carrier protein] <=> S-Adenosyl-L-homocysteine + Malonyl-[acp] methyl ester (R09543, EC 2.1.1.197). Catalysed by malonyl-CoA O-methyltransferase: Ga0123461_0011.
Step 2: Malonyl-[acp] methyl ester => 3-Ketoglutaryl-[acp] methyl ester. Malonyl-[acp] methyl ester + Malonyl-[acyl-carrier protein] <=> 3-Ketoglutaryl-[acp] methyl ester + CO2 + Acyl-carrier protein (R10115, EC 2.3.1.179). Catalysed by 3-oxoacyl-[acyl-carrier-protein] synthase II: Ga0123461_0867.
Step 3: 3-Ketoglutaryl-[acp] methyl ester => 3-Hydroxyglutaryl-[acp] methyl ester. 3-Ketoglutaryl-[acp] methyl ester + NADPH + H+ <=> 3-Hydroxyglutaryl-[acp] methyl ester + NADP+ (R10116, EC 1.1.1.100). Catalysed by 3-oxoacyl-[acyl-carrier protein] reductase: Ga0123461_0865.
Step 4: 3-Hydroxyglutaryl-[acp] methyl ester => Enoylglutaryl-[acp] methyl ester. 3-Hydroxyglutaryl-[acp] methyl ester <=> Enoylglutaryl-[acp] methyl ester + H2O (R10117, EC 4.2.1.59). Catalysed by 3-hydroxyacyl-[acyl-carrier-protein] dehydratase: Ga0123461_0853.
Step 5: Enoylglutaryl-[acp] methyl ester => Glutaryl-[acp] methyl ester. Enoylglutaryl-[acp] methyl ester + NADPH + H+ <=> Glutaryl-[acp] methyl ester + NADP+ (R10118, EC 1.3.1.10). Catalysed by enoyl-[acyl-carrier protein] reductase I: Ga0123461_0489.
Step 6: Glutaryl-[acp] methyl ester => 3-Ketopimeloyl-[acp] methyl ester. Glutaryl-[acp] methyl ester + Malonyl-[acyl-carrier protein] <=> 3-Ketopimeloyl-[acp] methyl ester + CO2 + Acyl-carrier protein (R10119, EC 2.3.1.179). Catalysed by 3-oxoacyl-[acyl-carrier-protein] synthase II: Ga0123461_0867.
Step 7: 3-Ketopimeloyl-[acp] methyl ester => 3-Hydroxypimeloyl-[acp] methyl ester. 3-Ketopimeloyl-[acp] methyl ester + NADPH + H+ <=> 3-Hydroxypimeloyl-[acp] methyl ester + NADP+ (R10120, EC 1.1.1.100). Catalysed by 3-oxoacyl-[acyl-carrier protein] reductase: Ga0123461_0865.
Step 8: 3-Hydroxypimeloyl-[acp] methyl ester => Enoylpimeloyl-[acp] methyl ester. 3-Hydroxypimeloyl-[acp] methyl ester <=> Enoylpimeloyl-[acp] methyl ester + H2O (R10121, EC 4.2.1.59). Catalysed by 3-hydroxyacyl-[acyl-carrier-protein] dehydratase: Ga0123461_0853.
Step 9: Enoylpimeloyl-[acp] methyl ester => Pimeloyl-[acyl-carrier protein] methyl ester. Enoylpimeloyl-[acp] methyl ester + NADPH + H+ <=> Pimeloyl-[acyl-carrier protein] methyl ester + NADP+ (R10122, EC 1.3.1.10). Catalysed by enoyl-[acyl-carrier protein] reductase I: Ga0123461_0489.
Step 10: Pimeloyl-[acyl-carrier protein] methyl ester => Pimeloyl-[acyl-carrier protein]. Pimeloyl-[acyl-carrier protein] methyl ester + H2O <=> Pimeloyl-[acyl-carrier protein] + Methanol (R09725, EC 3.1.1.85). Catalysed by pimeloyl-[acyl-carrier protein] methyl ester esterase: Ga0123461_0012.

## Biotin biosynthesis, pimeloyl-ACP/CoA => biotin (module M00123, complete in this genome)
Step 1: Pimeloyl-[acyl-carrier protein] => 8-Amino-7-oxononanoate. Pimeloyl-[acyl-carrier protein] + L-Alanine <=> 8-Amino-7-oxononanoate + Acyl-carrier protein + CO2 (R10124, EC 2.3.1.47). Catalysed by 8-amino-7-oxononanoate synthase: Ga0123461_0013.
Step 2: New starting compound: Pimeloyl-CoA => 8-Amino-7-oxononanoate. Pimeloyl-CoA + L-Alanine <=> 8-Amino-7-oxononanoate + CoA + CO2 (R03210, EC 2.3.1.47). Catalysed by 8-amino-7-oxononanoate synthase: Ga0123461_0013.
Step 3: 8-Amino-7-oxononanoate => 7,8-Diaminononanoate. S-Adenosyl-L-methionine + 8-Amino-7-oxononanoate <=> S-Adenosyl-4-methylthio-2-oxobutanoate + 7,8-Diaminononanoate (R03231, EC 2.6.1.62). Catalysed by adenosylmethionine---8-amino-7-oxononanoate aminotransferase: Ga0123461_2271.
Step 4: 7,8-Diaminononanoate => Dethiobiotin. ATP + 7,8-Diaminononanoate + CO2 <=> ADP + Orthophosphate + Dethiobiotin (R03182, EC 6.3.3.3). Catalysed by dethiobiotin synthetase: Ga0123461_0010.
Step 5: Dethiobiotin => Biotin. Dethiobiotin + Sulfur donor + 2 S-Adenosyl-L-methionine + 2 e- + 2 H+ <=> Biotin + 2 L-Methionine + 2 5'-Deoxyadenosine (R01078, EC 2.8.1.6). Catalysed by biotin synthase: Ga0123461_2335.

## Further reactions
- 8-Amino-7-(carboxyamino)nonanoate => Dethiobiotin. 8-Amino-7-(carboxyamino)nonanoate + ATP <=> Dethiobiotin + ADP + Orthophosphate (R12934, EC 6.3.3.3). Catalysed by dethiobiotin synthetase: Ga0123461_0010.
- Biotin => Biotinyl-5'-AMP. ATP + Biotin <=> Diphosphate + Biotinyl-5'-AMP (R01074, EC 6.3.4.15). Catalysed by BirA family transcriptional regulator, biotin operon repressor / biotin---[acetyl-CoA-carboxylase] ligase: Ga0123461_0740.
- Biotinyl-5'-AMP => Holo-[carboxylase]. Biotinyl-5'-AMP + Apo-[carboxylase] <=> AMP + Holo-[carboxylase] (R05145, EC 6.3.4.15). Catalysed by BirA family transcriptional regulator, biotin operon repressor / biotin---[acetyl-CoA-carboxylase] ligase: Ga0123461_0740.

## Modules complete in this genome
- Biotin biosynthesis, pimeloyl-ACP/CoA => biotin (M00123)
- Pimeloyl-ACP biosynthesis, BioC-BioH pathway, malonyl-ACP => pimeloyl-ACP (M00572)
